A KEGG organism pathway
Organism: Panthera tigris altaica (Amur tiger) (Eukaryotes > Animals > Mammals > Carnivora)
The steps and any description are KEGG's general ones. This genome's genes are matched to them by orthology.

Interactions and regulation (reference wiring, genes placed by orthology)
* Key: -> activation, -| inhibition, => induced expression, =| repressed expression, --- binding, -+- dissociation, ..> indirect effect, -/- lost interaction, ... state change.
* STK11 -> PRKAA2/PRKAA1
* PRKAA2/PRKAA1 -> the complex of TSC2 + TSC1
* the complex of TSC2 + TSC1 -| RHEB
* RHEB -> the complex of RPTOR + MTOR + MLST8
* the complex of RPTOR + MTOR + MLST8 -| EIF4EBP1 (phosphorylation)
* EIF4EBP1 -| EIF4E/EIF4E2/EIF4E1B
* AMP -> PRKAA2/PRKAA1
* DDIT4 -> the complex of TSC2 + TSC1 (indirect effect)
* MTOR -> RPS6KB2/RPS6KB1 (phosphorylation)
* RPS6KB2/RPS6KB1 -> EIF4B; RPS6 (phosphorylation)
* EGF group (EGF, TGFA, EREG, AREG, FGF1, FGF2, FGF9, FGF5, FGF22, FGF18, FGF8, FGF7, FGF17, FGF20, FGF10, FGF6, FGF19, FGF21, FGF23, NGF, BDNF, NTF3, NTF4, IGF1, PDGFB, PDGFC, PDGFD, CSF1, KITLG, FLT3LG, VEGFA, VEGFB, PGF, VEGFC, VEGFD, HGF, ANGPT1, ANGPT2, ANGPT4, EFNA5, EFNA1, GDNF) -> EGFR group (EGFR, ERBB2, ERBB3, ERBB4, FGFR1, FGFR2, FGFR4, NGFR, NTRK2, INSR, IGF1R, PDGFRA, PDGFRB, CSF1R, KIT, FLT3, FLT1, FLT4, KDR, MET, TEK, EPHA2, RET)
* EGFR group -> GRB2; IRS1
* GRB2 -> SOS1/SOS2
* SOS1/SOS2 -> HRAS/KRAS/NRAS
* HRAS/KRAS/NRAS -> RAF1; PIK3CD group (PIK3CD, PIK3CA, PIK3CB, PIK3R3, PIK3R1, PIK3R2)
* RAF1 -> MAP2K1/MAP2K2 (phosphorylation)
* MAP2K1/MAP2K2 -> MAPK1/MAPK3 (phosphorylation)
* PIK3CD group -> Phosphatidylinositol-3,4,5-trisphosphate
* Phosphatidylinositol-3,4,5-trisphosphate -> PDPK1; AKT3/AKT2
* PDPK1 -> RPS6KB2/RPS6KB1; PRKCA; PKN1/PKN2/PKN3; SGK1/SGK2/SGK3; AKT3/AKT2 (phosphorylation)
* AKT3/AKT2 -> NOS3; CREB1 group (CREB1, ATF2, ATF4, CREB3L3, CREB3L1, CREB3L2, CREB3, CREB3L4, CREB5, ATF6B); CHUK/IKBKB; MDM2 (phosphorylation)
* AKT3/AKT2 -| RAF1; GSK3B; CDKN1A; CDKN1B; FOXO3; BAD; CASP9; the complex of TSC2 + TSC1; NR4A1 (phosphorylation)
* AKT3/AKT2 is linked to BRCA1 (relation type not given)
* GSK3B -| GYS1/GYS2; MYC; CCND1 (phosphorylation)
* CDKN1B -| the complex of CDK2/CDK4/CDK6 + CCND1 group (CCND1, CCND2, CCND3, CCNE2, CCNE1)
* CDKN1A -| the complex of CDK2/CDK4/CDK6 + CCND1 group
* BAD -| BCL2L1; BCL2
* FOXO3 => CDKN1B; RBL2; PCK2/PCK1; G6PC2/G6PC3/G6PC; FASLG; BCL2L11
* NR4A1 -| BCL2
* CHUK/IKBKB -> NFKB1/RELA (indirect effect)
* NFKB1/RELA => BCL2L1; MYB
* CREB1 group => BCL2; MCL1
* MDM2 -| TP53
* IRS1 -> PIK3CD group
* TLR4/102962241 [TLR2]/102964242 [TLR2] -> RAC1
* RAC1 -> PIK3CD group
* PPP2CB group (PPP2CB, PPP2CA, PPP2R1A, PPP2R1B, PPP2R2C, PPP2R2D, PPP2R2B, PPP2R2A, PPP2R3C, PPP2R3A, PPP2R5B, PPP2R5C, PPP2R5E, PPP2R5A, PPP2R5D) -| AKT3/AKT2 (dephosphorylation)
* GH1 group (GH1, PRL, OSM, IL2, IL6, IL4, IL7, IFNB1, EPO, CSF3, 102956750 [IFNA]) -> the complex of GHR group (GHR, PRLR, OSMR, IL2RB, IL2RG, IL6R, IL4R, IL7R, IFNAR1, IFNAR2, EPOR, CSF3R) + JAK1/JAK2/JAK3
* the complex of CD19 + PIK3AP1 -> PIK3CD group
* SYK -> CD19 (phosphorylation)
* JAK1/JAK2/JAK3 -> PIK3CD group
* THEM4 -| AKT3/AKT2
* VWF group (VWF, THBS1, THBS4, THBS3, THBS2, COMP, LAMC1, LAMB1, LAMA2, LAMA1, FN1, COL1A1, COL1A2, COL2A1, COL4A2, COL4A1, COL4A3, COL4A4, COL4A6, COL4A5, COL6A5, COL6A1, COL6A2, COL6A3, COL6A6, COL9A2, COL9A1, COL9A3, LAMA3, LAMA4, LAMB2, LAMB3, LAMB4, LAMC2, LAMC3, CHAD, RELN, SPP1, VTN, TNN, TNR, TNC, IBSP, 102950795 [COL6A], 102971740 [TN]) -> the complex of ITGA2B group (ITGA2B, ITGA1, ITGA2, ITGA3, ITGA4, ITGA5, ITGA6, ITGAV, ITGA7, ITGA8, ITGA9, ITGA10, ITGA11) + ITGB1 group (ITGB1, ITGB3, ITGB4, ITGB5, ITGB6, ITGB7, ITGB8) + PTK2
* PTK2 -> PIK3CD group
* MAGI1/MAGI2 -> PTEN
* PTEN -| Phosphatidylinositol-3,4,5-trisphosphate (dephosphorylation)
* the complex of HSP90AA1/HSP90AB1/HSP90B1 + 102971846 [CDC37] -> AKT3/AKT2
* CRTC2 -> AKT3/AKT2 (phosphorylation)
* PHLPP2/PHLPP1 -| AKT3/AKT2 (dephosphorylation)
* TCL1B/MTCP1 -> AKT3/AKT2
* YWHAB group (YWHAB, YWHAZ, YWHAQ, YWHAE, YWHAH, YWHAG, 102960626 [YWHAB_Q_Z], 102960323 [YWHAE]) -| FOXO3; BAD
* the complex of GNB1 group (GNB1, GNB2, GNB3, GNB4, GNB5, GNG2, GNG3, GNG4, GNG7, GNG10, GNG11, GNG12, GNG13, GNGT1, GNGT2) + F2R group (F2R, CHRM1, CHRM2, LPAR1, LPAR2, LPAR3, LPAR4, LPAR6) -> PIK3CG/PIK3R5/PIK3R6
* PIK3CG/PIK3R5/PIK3R6 -> Phosphatidylinositol-3,4,5-trisphosphate

Genes
* EGF (102959656): epidermal growth factor [K04357]
* TGFA (102956554): transforming growth factor alpha [K08774]
* EREG (102967796): epiregulin [K09784]
* AREG (102954670): amphiregulin [K09782]
* FGF1 (102967663): fibroblast growth factor 1 [K18496]
* FGF2 (102969772): fibroblast growth factor 2 [K18497]
* FGF9 (102970275): fibroblast growth factor 9 [K04358]
* FGF5 (102949835): fibroblast growth factor 5 [K04358]
* FGF22 (102971941): fibroblast growth factor 22 [K04358]
* FGF18 (102964398): fibroblast growth factor 18 [K04358]
* FGF8 (102959014): fibroblast growth factor 8 [K04358]
* FGF7 (102956185): fibroblast growth factor 7 [K04358]
* FGF17 (102970087): fibroblast growth factor 17 [K04358]
* FGF20 (102957299): fibroblast growth factor 20 [K04358]
* FGF10 (102970576): fibroblast growth factor 10 [K04358]
* FGF6 (102969970): fibroblast growth factor 6 [K04358]
* FGF19 (102966317): fibroblast growth factor 19 [K22603]
* FGF21 (102963142): fibroblast growth factor 21 [K22429]
* FGF23 (102958480): fibroblast growth factor 23 [K22428]
* NGF (102961057): nerve growth factor [K02582]
* BDNF (102958723): brain derived neurotrophic factor [K04355]
* NTF3 (102966385): neurotrophin 3 [K04356]
* NTF4 (102951714): neurotrophin 4 [K12457]
* IGF1 (102962543): insulin like growth factor 1 [K05459]
* PDGFB (102971867): platelet derived growth factor subunit B [K17386]
* PDGFC (102970530): platelet derived growth factor C [K05450]
* PDGFD (102949957): platelet derived growth factor D [K05450]
* CSF1 (102972710): colony stimulating factor 1 [K05453]
* KITLG (102951678): KIT ligand [K05461]
* FLT3LG (102967169): fms related tyrosine kinase 3 ligand [K05454]
* VEGFA (102954556): vascular endothelial growth factor A [K05448]
* VEGFB (102961989): vascular endothelial growth factor B [K16858]
* PGF (102960599): placental growth factor [K16859]
* VEGFC (102952237): vascular endothelial growth factor C [K05449]
* VEGFD (102965995): vascular endothelial growth factor D [K05449]
* HGF (102952318): hepatocyte growth factor [K05460]
* ANGPT1 (102958985): angiopoietin 1 [K05465]
* ANGPT2 (102954855): angiopoietin 2 [K05466]
* ANGPT4 (102955835): angiopoietin 4 [K05467]
* EFNA5 (102956614): ephrin A5 [K05462]
* EFNA1 (102971902): ephrin A1 [K05462]
* GDNF (102961174): glial cell derived neurotrophic factor [K05452]
* EGFR (102967370): epidermal growth factor receptor [K04361; EC 2.7.10.1]
* ERBB2 (102961961): erb-b2 receptor tyrosine kinase 2 [K05083; EC 2.7.10.1]
* ERBB3 (102948909): erb-b2 receptor tyrosine kinase 3 [K05084; EC 2.7.10.1]
* ERBB4 (102950188): erb-b2 receptor tyrosine kinase 4 [K05085; EC 2.7.10.1]
* FGFR1 (102972346): fibroblast growth factor receptor 1 [K04362; EC 2.7.10.1]
* FGFR2 (102964142): fibroblast growth factor receptor 2 [K05093; EC 2.7.10.1]
* FGFR4 (102965504): fibroblast growth factor receptor 4 [K05095; EC 2.7.10.1]
* NGFR (102953999): nerve growth factor receptor [K02583]
* NTRK2 (102950315): neurotrophic receptor tyrosine kinase 2 [K04360; EC 2.7.10.1]
* INSR (102967156): insulin receptor [K04527; EC 2.7.10.1]
* IGF1R (102949680): insulin like growth factor 1 receptor [K05087; EC 2.7.10.1]
* PDGFRA (102955481): platelet derived growth factor receptor alpha [K04363; EC 2.7.10.1]
* PDGFRB (102954207): platelet derived growth factor receptor beta [K05089; EC 2.7.10.1]
* CSF1R (102953056): colony stimulating factor 1 receptor [K05090; EC 2.7.10.1]
* KIT (102960767): KIT proto-oncogene receptor tyrosine kinase [K05091; EC 2.7.10.1]
* FLT3 (102955843): fms related tyrosine kinase 3 [K05092; EC 2.7.10.1]
* FLT1 (102955273): fms related tyrosine kinase 1 [K05096; EC 2.7.10.1]
* FLT4 (102960922): fms related tyrosine kinase 4 [K05097; EC 2.7.10.1]
* KDR (102955197): kinase insert domain receptor [K05098; EC 2.7.10.1]
* MET (102953616): MET proto-oncogene, receptor tyrosine kinase [K05099; EC 2.7.10.1]
* TEK (102954161): TEK receptor tyrosine kinase [K05121; EC 2.7.10.1]
* EPHA2 (102962818): EPH receptor A2 [K05103; EC 2.7.10.1]
* RET (102951366): ret proto-oncogene [K05126; EC 2.7.10.1]
* GRB2 (102970459): growth factor receptor bound protein 2 [K04364]
* SOS1 (102949403): SOS Ras/Rac guanine nucleotide exchange factor 1 [K03099]
* SOS2 (102950748): SOS Ras/Rho guanine nucleotide exchange factor 2 [K03099]
* HRAS (102952119): HRas proto-oncogene, GTPase [K02833]
* KRAS (102957350): KRAS proto-oncogene, GTPase [K07827]
* NRAS (102952980): neuroblastoma RAS viral oncogene homolog [K07828]
* RAF1 (102955852): Raf-1 proto-oncogene, serine/threonine kinase [K04366; EC 2.7.11.1]
* MAP2K1 (102969757): mitogen-activated protein kinase kinase 1 [K04368; EC 2.7.12.2]
* MAP2K2 (102956808): mitogen-activated protein kinase kinase 2 [K04369; EC 2.7.12.2]
* MAPK1 (102964841): mitogen-activated protein kinase 1 [K04371; EC 2.7.11.24]
* MAPK3 (102960964): mitogen-activated protein kinase 3 [K04371; EC 2.7.11.24]
* IRS1 (102965599): insulin receptor substrate 1 [K16172]
* 102962241: toll-like receptor 2 [K10159]
* 102964242: toll-like receptor 2 [K10159]
* TLR4 (102959529): toll like receptor 4 [K10160]
* RAC1 (102968561): ras-related C3 botulinum toxin substrate 1 (rho family, small GTP binding protein Rac1) [K04392]
* SYK (102964642): spleen associated tyrosine kinase [K05855; EC 2.7.10.2]
* CD19 (102953595): CD19 molecule [K06465]
* PIK3AP1 (102951851): phosphoinositide-3-kinase adaptor protein 1 [K12230]
* GH1 (102954011): somatotropin [K05438]
* PRL (102970648): prolactin [K05439]
* OSM (102967884): oncostatin M [K05418]
* IL2 (102957506): interleukin 2 [K05429]
* IL6 (102968780): interleukin 6 [K05405]
* IL4 (102963113): interleukin 4 [K05430]
* IL7 (102960296): interleukin 7 [K05431]
* 102956750: interferon alpha-2-like [K05414]
* IFNB1 (102960421): interferon beta 1 [K05415]
* EPO (102949527): erythropoietin [K05437]
* CSF3 (102965612): colony stimulating factor 3 [K05423]
* GHR (102952019): growth hormone receptor [K05080]
* PRLR (102955301): prolactin receptor [K05081]
* OSMR (102959455): oncostatin M receptor [K05057]
* IL2RB (102965369): interleukin 2 receptor subunit beta [K05069]
* IL2RG (102966580): interleukin 2 receptor subunit gamma [K05070]
* IL6R (102951407): interleukin 6 receptor [K05055]
* IL4R (102949893): interleukin 4 receptor [K05071]
* IL7R (102953956): interleukin 7 receptor [K05072]
* IFNAR1 (102955444): interferon alpha and beta receptor subunit 1 [K05130]
* IFNAR2 (102954859): interferon alpha and beta receptor subunit 2 [K05131]
* EPOR (102948529): erythropoietin receptor [K05079]
* CSF3R (102961715): colony stimulating factor 3 receptor [K05061]
* JAK1 (102960189): Janus kinase 1 [K11217; EC 2.7.10.2]
* JAK2 (102950330): Janus kinase 2 [K04447; EC 2.7.10.2]
* JAK3 (102966280): Janus kinase 3 [K11218; EC 2.7.10.2]
* COL1A1 (102967512): collagen type I alpha 1 chain [K06236]
* COL1A2 (102971076): collagen type I alpha 2 chain [K06236]
* COL2A1 (102956312): collagen type II alpha 1 chain [K19719]
* COL4A2 (102965922): collagen type IV alpha 2 chain [K06237]
* COL4A1 (102966202): collagen type IV alpha 1 chain [K06237]
* COL4A3 (102965883): collagen type IV alpha 3 chain [K06237]
* COL4A4 (102962233): collagen type IV alpha 4 chain [K06237]
* COL4A6 (102951304): collagen type IV alpha 6 chain [K06237]
* COL4A5 (102951890): collagen type IV alpha 5 chain [K06237]
* COL6A5 (102954671): collagen type VI alpha 5 chain [K06238]
* COL6A1 (102965155): collagen type VI alpha 1 chain [K06238]
* COL6A2 (102965452): collagen type VI alpha 2 chain [K06238]
* COL6A3 (102949405): collagen type VI alpha 3 chain [K06238]
* 102950795: collagen alpha-4(VI) chain-like [K06238]
* COL6A6 (102955253): collagen type VI alpha 6 chain [K06238]
* COL9A2 (102961364): collagen type IX alpha 2 chain [K08131]
* COL9A1 (107180364): collagen type IX alpha 1 chain [K08131]
* COL9A3 (102958473): collagen type IX alpha 3 chain [K08131]
* LAMA2 (102950444): laminin subunit alpha 2 [K05637]
* LAMA1 (102969465): laminin subunit alpha 1 [K05637]
* LAMA3 (102956725): laminin subunit alpha 3 [K06240]
* LAMA4 (102953957): laminin subunit alpha 4 [K06241]
* LAMB1 (102962439): laminin subunit beta 1 [K05636]
* LAMB2 (102950017): laminin subunit beta 2 [K06243]
* LAMB3 (102966519): laminin subunit beta 3 [K06244]
* LAMB4 (102953694): laminin subunit beta 4 [K06245]
* LAMC1 (102970302): laminin subunit gamma 1 [K05635]
* LAMC2 (102966330): laminin subunit gamma 2 [K06246]
* LAMC3 (102961184): laminin subunit gamma 3 [K06247]
* CHAD (107180075): chondroadherin [K06248]
* RELN (102959297): reelin [K06249; EC 3.4.21.-]
* THBS1 (102969748): thrombospondin 1 [K16857]
* THBS4 (102961939): thrombospondin 4 [K04659]
* THBS3 (102970726): thrombospondin 3 [K04659]
* THBS2 (102970054): thrombospondin 2 [K04659]
* COMP (102971808): cartilage oligomeric matrix protein [K04659]
* FN1 (102970250): fibronectin 1 [K05717]
* SPP1 (102951907): secreted phosphoprotein 1 [K06250]
* VTN (102951541): vitronectin [K06251]
* TNN (102957683): tenascin N [K06252]
* TNR (102970818): tenascin R [K06252]
* TNC (102961256): tenascin C [K06252]
* 102971740: tenascin-X-like [K06252]
* VWF (102965421): von Willebrand factor [K03900]
* IBSP (102952675): integrin binding sialoprotein [K06253]
* ITGA1 (102959454): integrin subunit alpha 1 [K06480]
* ITGA2 (102958888): integrin subunit alpha 2 [K06481]
* ITGA2B (102951724): integrin subunit alpha 2b [K06476]
* ITGA3 (102966946): integrin subunit alpha 3 [K06482]
* ITGA4 (102966166): integrin subunit alpha 4 [K06483]
* ITGA5 (102959936): integrin subunit alpha 5 [K06484]
* ITGA6 (102963994): integrin subunit alpha 6 [K06485]
* ITGA7 (102954733): integrin subunit alpha 7 [K06583]
* ITGA8 (102963555): integrin subunit alpha 8 [K06584]
* ITGA9 (102953513): integrin subunit alpha 9 [K06585]
* ITGA10 (102962579): integrin subunit alpha 10 [K06586]
* ITGA11 (102964245): integrin subunit alpha 11 [K06587]
* ITGAV (102972745): integrin subunit alpha V [K06487]
* ITGB1 (102967350): integrin subunit beta 1 [K05719]
* ITGB3 (102963673): integrin subunit beta 3 [K06493]
* ITGB4 (102948858): integrin subunit beta 4 [K06525]
* ITGB5 (102969248): integrin subunit beta 5 [K06588]
* ITGB6 (102949682): integrin subunit beta 6 [K06589]
* ITGB7 (102956549): integrin subunit beta 7 [K06590]
* ITGB8 (102970624): integrin subunit beta 8 [K06591]
* PTK2 (102953254): protein tyrosine kinase 2 [K05725; EC 2.7.10.2]
* PIK3CD (102953082): phosphatidylinositol-4,5-bisphosphate 3-kinase catalytic subunit delta [K00922; EC 2.7.1.153]
* PIK3CA (102965070): phosphatidylinositol-4,5-bisphosphate 3-kinase catalytic subunit alpha [K00922; EC 2.7.1.153]
* PIK3CB (102972487): phosphatidylinositol-4,5-bisphosphate 3-kinase catalytic subunit beta [K00922; EC 2.7.1.153]
* PIK3R3 (102949853): phosphoinositide-3-kinase regulatory subunit 3 [K02649]
* PIK3R1 (102952993): phosphoinositide-3-kinase regulatory subunit 1 [K02649]
* PIK3R2 (102967709): phosphoinositide-3-kinase regulatory subunit 2 [K02649]
* F2R (102964799): coagulation factor II thrombin receptor [K03914]
* CHRM1 (102964850): cholinergic receptor muscarinic 1 [K04129]
* CHRM2 (102950279): cholinergic receptor muscarinic 2 [K04130]
* LPAR1 (102968521): lysophosphatidic acid receptor 1 [K04289]
* LPAR2 (102966758): lysophosphatidic acid receptor 2 [K04291]
* LPAR3 (102968459): lysophosphatidic acid receptor 3 [K04294]
* LPAR4 (102962731): lysophosphatidic acid receptor 4 [K04275]
* LPAR6 (102965799): lysophosphatidic acid receptor 6 [K04273]
* GNB1 (102950533): G protein subunit beta 1 [K04536]
* GNB2 (102955271): G protein subunit beta 2 [K04537]
* GNB3 (102953535): G protein subunit beta 3 [K07825]
* GNB4 (102963895): G protein subunit beta 4 [K04538]
* GNB5 (102954935): G protein subunit beta 5 [K04539]
* GNG2 (102962902): G protein subunit gamma 2 [K07826]
* GNG3 (102968307): G protein subunit gamma 3 [K04540]
* GNG4 (102953604): G protein subunit gamma 4 [K04541]
* GNG7 (102963799): G protein subunit gamma 7 [K04543]
* GNG10 (102956095): G protein subunit gamma 10 [K04545]
* GNG11 (102972135): G protein subunit gamma 11 [K04546]
* GNG12 (102951416): G protein subunit gamma 12 [K04347]
* GNG13 (102949358): G protein subunit gamma 13 [K04547]
* GNGT1 (102972425): G protein subunit gamma transducin 1 [K04548]
* GNGT2 (102967045): G protein subunit gamma transducin 2 [K04549]
* PIK3CG (102953306): phosphatidylinositol-4,5-bisphosphate 3-kinase catalytic subunit gamma [K21289; EC 2.7.1.153]
* PIK3R5 (102954383): phosphoinositide-3-kinase regulatory subunit 5 [K21290]
* PIK3R6 (102954665): phosphoinositide-3-kinase regulatory subunit 6 [K21290]
* PDPK1 (102960424): 3-phosphoinositide dependent protein kinase 1 [K06276; EC 2.7.11.1]
* STK11 (102949361): serine/threonine kinase 11 [K07298; EC 2.7.11.1]
* PRKAA2 (102970831): protein kinase AMP-activated catalytic subunit alpha 2 [K07198; EC 2.7.11.31]
* PRKAA1 (102956343): protein kinase AMP-activated catalytic subunit alpha 1 [K07198; EC 2.7.11.31]
* DDIT4 (102952604): DNA damage inducible transcript 4 [K08270]
* TSC1 (102953770): tuberous sclerosis 1 [K07206]
* TSC2 (102956176): tuberous sclerosis 2 [K07207]
* RHEB (102970146): Ras homolog enriched in brain [K07208]
* MLST8 (102971776): MTOR associated protein, LST8 homolog [K08266]
* MTOR (102967196): mechanistic target of rapamycin [K07203; EC 2.7.11.1]
* RPTOR (102958566): regulatory associated protein of MTOR complex 1 [K07204]
* EIF4EBP1 (102961839): eukaryotic translation initiation factor 4E binding protein 1 [K07205]
* EIF4E (102971781): eukaryotic translation initiation factor 4E [K03259]
* EIF4E2 (102971119): eukaryotic translation initiation factor 4E family member 2 [K03259]
* EIF4E1B (102952167): eukaryotic translation initiation factor 4E family member 1B [K03259]
* RPS6KB2 (102950850): ribosomal protein S6 kinase B2 [K04688; EC 2.7.11.1]
* RPS6KB1 (102960736): ribosomal protein S6 kinase B1 [K04688; EC 2.7.11.1]
* EIF4B (102950764): eukaryotic translation initiation factor 4B [K03258]
* RPS6 (102962132): ribosomal protein S6 [K02991]
* PRKCA (102968590): protein kinase C alpha [K02677; EC 2.7.11.13]
* PKN1 (102960418): protein kinase N1 [K06071; EC 2.7.11.13]
* PKN2 (102961482): protein kinase N2 [K23691; EC 2.7.11.13]
* PKN3 (102967199): protein kinase N3 [K23692; EC 2.7.11.13]
* SGK1 (102966723): serum/glucocorticoid regulated kinase 1 [K13302; EC 2.7.11.1]
* SGK2 (102955962): SGK2, serine/threonine kinase 2 [K13303; EC 2.7.11.1]
* SGK3 (102968087): serine/threonine-protein kinase Sgk3 [K13304; EC 2.7.11.1]
* AKT3 (102952603): AKT serine/threonine kinase 3 [K04456; EC 2.7.11.1]
* AKT2 (102954757): AKT serine/threonine kinase 2 [K04456; EC 2.7.11.1]
* MAGI1 (102963813): membrane associated guanylate kinase, WW and PDZ domain containing 1 [K05631]
* MAGI2 (102960493): membrane-associated guanylate kinase, WW and PDZ domain-containing protein 2 [K05629]
* PTEN (102972446): phosphatase and tensin homolog [K01110; EC 3.1.3.16, 3.1.3.48, 3.1.3.67]
* THEM4 (102968396): thioesterase superfamily member 4 [K16339; EC 3.1.2.2]
* PPP2CB (102956715): protein phosphatase 2 catalytic subunit beta [K04382; EC 3.1.3.16]
* PPP2CA (102954008): protein phosphatase 2 catalytic subunit alpha [K04382; EC 3.1.3.16]
* PPP2R1A (102951141): protein phosphatase 2 scaffold subunit Aalpha [K03456]
* PPP2R1B (102961543): protein phosphatase 2 scaffold subunit Abeta [K03456]
* PPP2R2C (102970289): protein phosphatase 2 regulatory subunit Bgamma [K04354]
* PPP2R2D (102949872): protein phosphatase 2 regulatory subunit Bdelta [K04354]
* PPP2R2B (102951261): protein phosphatase 2 regulatory subunit Bbeta [K04354]
* PPP2R2A (102952971): protein phosphatase 2 regulatory subunit Balpha [K04354]
* PPP2R3C (102956705): protein phosphatase 2 regulatory subunit B''gamma [K11583]
* PPP2R3A (102964542): protein phosphatase 2 regulatory subunit B''alpha [K11583]
* PPP2R5B (102952197): protein phosphatase 2 regulatory subunit B'beta [K11584]
* PPP2R5C (102954989): protein phosphatase 2 regulatory subunit B'gamma [K11584]
* PPP2R5E (102949460): protein phosphatase 2 regulatory subunit B'epsilon [K11584]
* PPP2R5A (102951047): protein phosphatase 2 regulatory subunit B'alpha [K11584]
* PPP2R5D (102959589): protein phosphatase 2 regulatory subunit B'delta [K11584]
* HSP90AA1 (102954497): heat shock protein 90 alpha family class A member 1 [K04079]
* HSP90AB1 (102950898): heat shock protein 90 alpha family class B member 1 [K04079]
* HSP90B1 (102959647): heat shock protein 90 beta family member 1 [K09487]
* 102971846: hsp90 co-chaperone Cdc37-like [K09554]
* CRTC2 (102953123): CREB regulated transcription coactivator 2 [K16333]
* PHLPP2 (102949246): PH domain and leucine rich repeat protein phosphatase 2 [K16340; EC 3.1.3.16]
* PHLPP1 (102956659): PH domain and leucine rich repeat protein phosphatase 1 [K16340; EC 3.1.3.16]
* TCL1B (102971945): T-cell leukemia/lymphoma 1B [K16836]
* MTCP1 (102956303): mature T-cell proliferation 1 [K16837]
* NOS3 (102967516): nitric oxide synthase 3 [K13242; EC 1.14.13.39]
* BRCA1 (102966376): BRCA1, DNA repair associated [K10605; EC 2.3.2.27]
* GSK3B (102961382): glycogen synthase kinase 3 beta [K03083; EC 2.7.11.26]
* GYS1 (102950123): glycogen synthase 1 [K00693; EC 2.4.1.11]
* GYS2 (102965400): glycogen synthase 2 [K00693; EC 2.4.1.11]
* PCK2 (102955973): phosphoenolpyruvate carboxykinase 2, mitochondrial [K01596; EC 4.1.1.32]
* PCK1 (102967618): phosphoenolpyruvate carboxykinase 1 [K01596; EC 4.1.1.32]
* G6PC2 (102971546): glucose-6-phosphatase catalytic subunit 2 [K01084; EC 3.1.3.9]
* G6PC3 (102972701): glucose-6-phosphatase catalytic subunit 3 [K01084; EC 3.1.3.9]
* G6PC (102963963): glucose-6-phosphatase catalytic subunit [K01084; EC 3.1.3.9]
* MYC (102954147): v-myc avian myelocytomatosis viral oncogene homolog [K04377]
* CCND1 (102959906): cyclin D1 [K04503]
* CDKN1A (102964051): cyclin dependent kinase inhibitor 1A [K06625]
* CDKN1B (102965656): cyclin dependent kinase inhibitor 1B [K06624]
* CDK2 (102959572): cyclin dependent kinase 2 [K02206; EC 2.7.11.22]
* CDK4 (102970281): cyclin dependent kinase 4 [K02089; EC 2.7.11.22]
* CDK6 (102967948): cyclin dependent kinase 6 [K02091; EC 2.7.11.22]
* CCND2 (102970259): cyclin D2 [K10151]
* CCND3 (102970915): cyclin D3 [K10152]
* CCNE2 (102955833): cyclin E2 [K06626]
* CCNE1 (102966425): cyclin E1 [K06626]
* FOXO3 (102961930): forkhead box O3 [K09408]
* RBL2 (102970305): RB transcriptional corepressor like 2 [K16332]
* FASLG (102953222): Fas ligand [K04389]
* BCL2L11 (102956471): BCL2 like 11 [K16341]
* YWHAB (102962314): tyrosine 3-monooxygenase/tryptophan 5-monooxygenase activation protein beta [K16197]
* YWHAZ (102966103): tyrosine 3-monooxygenase/tryptophan 5-monooxygenase activation protein zeta [K16197]
* 102960626: 14-3-3 protein zeta/delta-like [K16197]
* YWHAQ (102948901): tyrosine 3-monooxygenase/tryptophan 5-monooxygenase activation protein theta [K16197]
* 102960323: 14-3-3 protein epsilon [K06630]
* YWHAE (102970295): tyrosine 3-monooxygenase/tryptophan 5-monooxygenase activation protein epsilon [K06630]
* YWHAH (102965301): tyrosine 3-monooxygenase/tryptophan 5-monooxygenase activation protein eta [K16198]
* YWHAG (102972607): tyrosine 3-monooxygenase/tryptophan 5-monooxygenase activation protein gamma [K16198]
* BAD (102956027): BCL2 associated agonist of cell death [K02158]
* BCL2L1 (102950221): BCL2 like 1 [K04570]
* BCL2 (102953487): BCL2, apoptosis regulator [K02161]
* CASP9 (102967404): caspase 9 [K04399; EC 3.4.22.62]
* CREB1 (102971333): cAMP responsive element binding protein 1 [K05870]
* ATF2 (102954603): activating transcription factor 2 [K04450]
* ATF4 (102950077): activating transcription factor 4 [K04374]
* CREB3L3 (102956516): cAMP responsive element binding protein 3 like 3 [K09048]
* CREB3L1 (102949885): cAMP responsive element binding protein 3 like 1 [K09048]
* CREB3L2 (102949496): cAMP responsive element binding protein 3 like 2 [K09048]
* CREB3 (102950730): cAMP responsive element binding protein 3 [K09048]
* CREB3L4 (102954009): cAMP responsive element binding protein 3 like 4 [K09048]
* CREB5 (102972337): cAMP responsive element binding protein 5 [K09047]
* ATF6B (102965640): activating transcription factor 6 beta [K09049]
* MCL1 (102965985): BCL2 family apoptosis regulator [K02539]
* NR4A1 (102972691): nuclear receptor subfamily 4 group A member 1 [K04465]
* CHUK (102949289): conserved helix-loop-helix ubiquitous kinase [K04467; EC 2.7.11.10]
* IKBKB (102963734): inhibitor of nuclear factor kappa B kinase subunit beta [K07209; EC 2.7.11.10]
* RELA (102951132): RELA proto-oncogene, NF-kB subunit [K04735]
* NFKB1 (102964232): nuclear factor kappa B subunit 1 [K02580]
* MYB (102971577): MYB proto-oncogene, transcription factor [K09420]
* MDM2 (102965880): MDM2 proto-oncogene [K06643; EC 2.3.2.27]
* TP53 (102962571): tumor protein p53 [K04451]

Compounds on the reference map, across all species
AMP; Nitric oxide; 1-Phosphatidyl-D-myo-inositol 4,5-bisphosphate; Phosphatidylinositol-3,4,5-trisphosphate

Name of this pathway: PI3K-Akt signaling pathway - Panthera tigris altaica (Amur tiger)
KEGG pathway ptg04151
Class: Environmental Information Processing > Signal transduction

The phosphatidylinositol 3' -kinase(PI3K)-Akt signaling pathway is activated by many types of cellular stimuli or toxic insults and regulates fundamental cellular functions such as transcription, translation, proliferation, growth, and survival. The binding of growth factors to their receptor tyrosine kinase (RTK) or G protein-coupled receptors (GPCR) stimulates class Ia and Ib PI3K isoforms, respectively. PI3K catalyzes the production of phosphatidylinositol-3,4,5-triphosphate (PIP3) at the cell membrane. PIP3 in turn serves as a second messenger that helps to activate Akt. Once active, Akt can control key cellular processes by phosphorylating substrates involved in apoptosis, protein synthesis, metabolism, and cell cycle.

Related pathways
* Glycolysis / Gluconeogenesis; MAPK signaling pathway; ErbB signaling pathway; Chemokine signaling pathway; NF-kappa B signaling pathway; FoxO signaling pathway; Cell cycle; p53 signaling pathway; mTOR signaling pathway; Apoptosis; VEGF signaling pathway; Focal adhesion; Toll-like receptor signaling pathway; JAK-STAT signaling pathway; B cell receptor signaling pathway; Insulin signaling pathway
